Organism: Chenopodium quinoa
Source: MapMan bin assignment (MapMan store resource 546)

Genes assigned to this bin (2):
- aur62040903-ra
- aur62019163-ra

MapMan bin: Protein homeostasis > proteolysis > cysteine-type peptidase activities > C2-class calcium-activated protease (Phytocalpain)
Identifier: 19.4.1.2
Parent bin: Protein homeostasis > proteolysis > cysteine-type peptidase activities
